A KEGG organism pathway
Organism: Trichinella spiralis (Eukaryotes > Animals > other Ecdysozoa > Nematodes)
The steps and any description are KEGG's general ones. This genome's genes are matched to them by orthology.

## Reactions
* UDP-glucose <=> UDP-glucuronate. UDP-glucose + H2O + 2 NAD+ <=> UDP-glucuronate + 2 NADH + 2 H+ (R00286, EC 1.1.1.22). Catalysed by UDPglucose 6-dehydrogenase: Tsp_09433.
* UDP-glucuronate <=> beta-D-Glucuronoside. UDP-glucuronate + ROH <=> UDP + beta-D-Glucuronoside (R01383, EC 2.4.1.17). Catalysed by glucuronosyltransferase: Tsp_08871, Tsp_01114, Tsp_01375.
* beta-D-Glucuronoside => D-Glucuronate. H2O + beta-D-Glucuronoside <=> D-Glucuronate + Alcohol (R01478, EC 3.2.1.31). Catalysed by beta-glucuronidase: Tsp_03256.
* D-Ribulose 5-phosphate <=> D-Xylulose 5-phosphate (R01529, EC 5.1.3.1). Catalysed by ribulose-phosphate 3-epimerase: Tsp_12251.

The pathway described above: Pentose and glucuronate interconversions - Trichinella spiralis
KEGG pathway tsp00040
Class: Metabolism > Carbohydrate metabolism
